MapMan bin: Protein modification > phosphorylation > protein serine/threonine phosphatase superfamily > PPP Fe-Zn-dependent phosphatase families > PP2A-class  phosphatase complexes
Species: Avicennia marina
Database: MapMan bin assignment (PLAZA 5.0)
Identifier: 18.4.25.1.2
Parent bin: Protein modification > phosphorylation > protein serine/threonine phosphatase superfamily > PPP Fe-Zn-dependent phosphatase families
Child terms with annotated genes: Protein modification > phosphorylation > protein serine/threonine phosphatase superfamily > PPP Fe-Zn-dependent phosphatase families > PP2A-class  phosphatase complexes > scaffold component A (2); Protein modification > phosphorylation > protein serine/threonine phosphatase superfamily > PPP Fe-Zn-dependent phosphatase families > PP2A-class  phosphatase complexes > regulatory component B (4); Protein modification > phosphorylation > protein serine/threonine phosphatase superfamily > PPP Fe-Zn-dependent phosphatase families > PP2A-class  phosphatase complexes > regulatory component B1 (14); Protein modification > phosphorylation > protein serine/threonine phosphatase superfamily > PPP Fe-Zn-dependent phosphatase families > PP2A-class  phosphatase complexes > regulatory component B2 (3); Protein modification > phosphorylation > protein serine/threonine phosphatase superfamily > PPP Fe-Zn-dependent phosphatase families > PP2A-class  phosphatase complexes > catalytic component C (8)

Protein modification > phosphorylation > protein serine/threonine phosphatase superfamily > PPP Fe-Zn-dependent phosphatase families > PP2A-class  phosphatase complexes > scaffold component A (2):
MSTRG.822, MSTRG.13514

Protein modification > phosphorylation > protein serine/threonine phosphatase superfamily > PPP Fe-Zn-dependent phosphatase families > PP2A-class  phosphatase complexes > regulatory component B (4):
MSTRG.23141, MSTRG.22602, MSTRG.4761, MSTRG.10998

Protein modification > phosphorylation > protein serine/threonine phosphatase superfamily > PPP Fe-Zn-dependent phosphatase families > PP2A-class  phosphatase complexes > regulatory component B1 (14):
MSTRG.15551, MSTRG.24065, MSTRG.13329, MSTRG.394, MSTRG.2450, MSTRG.9140, MSTRG.3112, MSTRG.533, MSTRG.3269, MSTRG.25872, MSTRG.13998, MSTRG.10331, MSTRG.6585, MSTRG.1645

Protein modification > phosphorylation > protein serine/threonine phosphatase superfamily > PPP Fe-Zn-dependent phosphatase families > PP2A-class  phosphatase complexes > regulatory component B2 (3):
MSTRG.28019, MSTRG.315, MSTRG.8226

Protein modification > phosphorylation > protein serine/threonine phosphatase superfamily > PPP Fe-Zn-dependent phosphatase families > PP2A-class  phosphatase complexes > catalytic component C (8):
- MSTRG.28105
- MSTRG.18867
- MSTRG.7845
- MSTRG.17076
- MSTRG.652
- MSTRG.4995
- MSTRG.2370
- MSTRG.20620
